Organism: Mus musculus (translated from human by orthology)

Regulation collected from pathway and interaction resources:
- Traf6 (TNF receptor-associated factor 6) inhibits (majority of sources) or activates [this gene product] [Cui2007, HPRD, InnateDB, KEGG, Macrophage, NetPath, SIGNOR, SPIKE, Wang; PMID 10465784, 25371197, 21525932]
- Trim59 (Tripartite motif-containing protein 59) inhibits [this gene product] [Lit-BM-17, SIGNOR; PMID 22588174]
- Signalling regulators without a cited paper, each activates [this gene product]: Hipk1 [Wang]; Il1r1 [Cui2007, Wang]
- Signalling regulators without a cited paper, each acts on [this gene product]: Map3k1 [PhosphoPoint]
- Binding partners, no direction known: Immt [HPRD, SPIKE; PMID 16169070, 17145710]; Ndufaf1 [HINT, InnateDB; PMID 24344204, 33961781, 17344420]; Setdb1 [HPRD, SPIKE; PMID 16169070, 17145710]; Strn4 [HPRD, SPIKE; PMID 16169070, 17145710]

Target: Ecsit
Identifier: A0A0R4J174